ADP-L-glycero-beta-D-manno-heptose biosynthesis in Swingsia samuiensis

Class: Nucleotide-sugar biosynthesis. Proteins placed by automatic annotation (unreviewed entries).

Sub-pathway: ADP-L-glycero-beta-D-manno-heptose from D-glycero-beta-D-manno-heptose 7-phosphate
Step 3 of 4: D-glycero-beta-D-manno-heptose 1-phosphate adenylyltransferase (EC 2.7.7.70); D-glycero-beta-D-manno-heptose-7-phosphate kinase (EC 2.7.1.167). Genes: rfaE1 (E3D00_01480, A0A4Y6UFP1)
  D-glycero-beta-D-manno-heptose 1-phosphate + ATP + H(+) = ADP-D-glycero-beta-D-manno-heptose + diphosphate [RHEA:27465]
  D-glycero-beta-D-manno-heptose 7-phosphate + ATP = D-glycero-beta-D-manno-heptose 1,7-bisphosphate + ADP + H(+) [RHEA:27473]
Step 4 of 4: ADP-glyceromanno-heptose 6-epimerase (EC 5.1.3.20). Genes: rfaD (E3D00_04805, A0A4Y6UKP3)
  ADP-D-glycero-beta-D-manno-heptose = ADP-L-glycero-beta-D-manno-heptose [RHEA:17577]
